IMP biosynthesis via de novo pathway in Marchantia polymorpha subsp. ruderalis

Class: Purine metabolism. Proteins placed by automatic annotation (unreviewed entries).

Sub-pathway: IMP from 5-formamido-1-(5-phospho-D-ribosyl)imidazole-4-carboxamide
Step 1 of 1: IMP cyclohydrolase (EC 3.5.4.10); phosphoribosylaminoimidazolecarboxamide formyltransferase (EC 2.1.2.3). Genes: AXG93_961s1090 (A0A176VTH2)
  IMP + H2O = 5-formamido-1-(5-phospho-D-ribosyl)imidazole-4-carboxamide [RHEA:18445]
  (6R)-10-formyltetrahydrofolate + 5-amino-1-(5-phospho-beta-D-ribosyl)imidazole-4-carboxamide = 5-formamido-1-(5-phospho-D-ribosyl)imidazole-4-carboxamide + (6S)-5,6,7,8-tetrahydrofolate [RHEA:22192]

Sub-pathway: N(1)-(5-phospho-D-ribosyl)glycinamide from 5-phospho-alpha-D-ribose 1-diphosphate
Step 1 of 2: amidophosphoribosyltransferase (EC 2.4.2.14). Genes: AXG93_4182s1270 (A0A176VE71)
  5-phospho-beta-D-ribosylamine + L-glutamate + diphosphate = 5-phospho-alpha-D-ribose 1-diphosphate + L-glutamine + H2O [RHEA:14905]
Step 2 of 2: phosphoribosylamine--glycine ligase (EC 6.3.4.13). Genes: AXG93_2190s1010 (A0A176WI71)
  5-phospho-beta-D-ribosylamine + glycine + ATP = N(1)-(5-phospho-beta-D-ribosyl)glycinamide + ADP + phosphate + H(+) [RHEA:17453]

Sub-pathway: N(2)-formyl-N(1)-(5-phospho-D-ribosyl)glycinamide from N(1)-(5-phospho-D-ribosyl)glycinamide (10-formyl THF route)
Step 1 of 1: phosphoribosylglycinamide formyltransferase 1 (EC 2.1.2.2). Genes: AXG93_374s1060 (A0A176WI94)
  N(1)-(5-phospho-beta-D-ribosyl)glycinamide + (6R)-10-formyltetrahydrofolate = N(2)-formyl-N(1)-(5-phospho-beta-D-ribosyl)glycinamide + (6S)-5,6,7,8-tetrahydrofolate + H(+) [RHEA:15053]

Sub-pathway: 5-amino-1-(5-phospho-D-ribosyl)imidazole from N(2)-formyl-N(1)-(5-phospho-D-ribosyl)glycinamide
Step 1 of 2: phosphoribosylformylglycinamidine synthase (EC 6.3.5.3). Genes: AXG93_2015s1190 (A0A176W4C9)
  N(2)-formyl-N(1)-(5-phospho-beta-D-ribosyl)glycinamide + L-glutamine + ATP + H2O = 2-formamido-N(1)-(5-O-phospho-beta-D-ribosyl)acetamidine + L-glutamate + ADP + phosphate + H(+) [RHEA:17129]
Step 2 of 2: phosphoribosylformylglycinamidine cyclo-ligase (EC 6.3.3.1). Genes: AXG93_4875s1340 (A0A176WNI2)
  2-formamido-N(1)-(5-O-phospho-beta-D-ribosyl)acetamidine + ATP = 5-amino-1-(5-phospho-beta-D-ribosyl)imidazole + ADP + phosphate + H(+) [RHEA:23032]

Sub-pathway: 5-amino-1-(5-phospho-D-ribosyl)imidazole-4-carboxylate from 5-amino-1-(5-phospho-D-ribosyl)imidazole (carboxylase route)
Step 1 of 1: phosphoribosylaminoimidazole carboxylase (EC 4.1.1.21). Genes: AXG93_2062s1180 (A0A176VEU2)
  5-amino-1-(5-phospho-D-ribosyl)imidazole-4-carboxylate + H(+) = 5-amino-1-(5-phospho-beta-D-ribosyl)imidazole + CO2 [RHEA:10792]

Sub-pathway: 5-amino-1-(5-phospho-D-ribosyl)imidazole-4-carboxamide from 5-amino-1-(5-phospho-D-ribosyl)imidazole-4-carboxylate
Step 1 of 2: phosphoribosylaminoimidazolesuccinocarboxamide synthase (EC 6.3.2.6). Genes: AXG93_402s1160 (A0A176WDH0)
  5-amino-1-(5-phospho-D-ribosyl)imidazole-4-carboxylate + L-aspartate + ATP = (2S)-2-[5-amino-1-(5-phospho-beta-D-ribosyl)imidazole-4-carboxamido]succinate + ADP + phosphate + 2 H(+) [RHEA:22628]
Step 2 of 2: adenylosuccinate lyase (EC 4.3.2.2). Genes: AXG93_2752s1670 (A0A176VV32)
  (2S)-2-[5-amino-1-(5-phospho-beta-D-ribosyl)imidazole-4-carboxamido]succinate = 5-amino-1-(5-phospho-beta-D-ribosyl)imidazole-4-carboxamide + fumarate [RHEA:23920]
  N(6)-(1,2-dicarboxyethyl)-AMP = fumarate + AMP [RHEA:16853]
